Biosynthesis of various plant secondary metabolites - Rhodoferax mekongensis
KEGG pathway rmk00999
Organism: Rhodoferax mekongensis (Prokaryotes > Bacteria > Betaproteobacteria > Rhodoferax)
Genes are placed on KEGG's reference pathway by orthology. The organism may not use every step.
Class: Metabolism > Biosynthesis of other secondary metabolites

## Reactions
- L-Methionine => S-Adenosyl-L-methionine. Orthophosphate + Diphosphate + S-Adenosyl-L-methionine <=> ATP + L-Methionine + H2O (R00177, EC 2.5.1.6). Catalysed by S-adenosylmethionine synthetase: metK (RAN89_06975).
- cis-beta-D-Glucosyl-2-hydroxycinnamate => cis-2-Hydroxycinnamate. cis-beta-D-Glucosyl-2-hydroxycinnamate + H2O <=> cis-2-Hydroxycinnamate + D-Glucose (R04998, EC 3.2.1.21). Catalysed by beta-glucosidase: RAN89_02245.
- 3-Dehydroshikimate => 3,5-Dehydroshikimate. 3-Dehydroshikimate + NADP+ <=> 3,5-Dehydroshikimate + NADPH + H+ (R12885, EC 1.1.1.25). Catalysed by shikimate dehydrogenase: RAN89_14775.
